AMP biosynthesis via salvage pathway in Sphaerospermopsis reniformis

Class: Purine metabolism. Proteins placed by automatic annotation (unreviewed entries).

Sub-pathway: AMP from ADP
Step 1 of 1: adenylate kinase (EC 2.7.4.3). Genes: adk (SR1949_07760, A0A479ZSM3), adk (SR1949_00360, A0A479ZYN0), adk (SR1949_50060, A0A480A4H4)
  AMP + ATP = 2 ADP [RHEA:12973]

Sub-pathway: AMP from adenine
Step 1 of 1: adenine phosphoribosyltransferase (EC 2.4.2.7). Genes: apt (SR1949_06110, A0A479ZSN0)
  AMP + diphosphate = 5-phospho-alpha-D-ribose 1-diphosphate + adenine [RHEA:16609]
